Thermofilum carboxyditrophus 1505

Carbohydrate-active enzymes of this genome, by CAZy family (locus or protein name [GenBank protein]).
Taxonomy ID: 697581
Lineage: cellular organisms; Archaea; TACK group; Crenarchaeota; Thermoprotei; Thermoproteales; Thermofilaceae; Thermofilum; Thermofilum carboxyditrophus
Glycoside Hydrolases (GH) in 10 proteins; GlycosylTransferases (GT) in 18 proteins; Carbohydrate Esterases (CE) in 2 proteins

GH1 (2): TCARB_0424 [AJB41496.1]; TCARB_1150 [AJB42198.1]
GH3 (1): TCARB_1127 [AJB42175.1]
GH4 (1): TCARB_0849 [AJB41901.1]
GH38 (1): TCARB_0610 [AJB41666.1]
GH57 (3): TCARB_0187 [AJB41263.1]; TCARB_1403 [AJB42449.1]; TCARB_1465 [AJB42509.1]
GH113 (1): TCARB_1136 [AJB42184.1]
GHnc (1): TCARB_0570 [AJB41628.1]
GT2 (10): TCARB_0680 [AJB41736.1]; TCARB_0683 (fragment) [AJB41739.1]; TCARB_0684 [AJB41740.1]; TCARB_0685 [AJB41741.1]; TCARB_0718 [AJB41772.1]; TCARB_0722 [AJB41776.1]; TCARB_0987 [AJB42037.1]; TCARB_1356 [AJB42402.1]; TCARB_1428 [AJB42474.1]; TCARB_1461 [AJB42505.1]
GT4 (5): TCARB_0681 [AJB41737.1]; TCARB_0686 [AJB41742.1]; TCARB_0721 [AJB41775.1]; TCARB_0723 [AJB41777.1]; TCARB_0837 [AJB41889.1]
GT5 (1): TCARB_0186 [AJB41262.1]
GT35 (1): TCARB_1167 [AJB42215.1]
GT66 (1): TCARB_1936 [AJB42972.1]
CE9 (1): TCARB_0406 [AJB41478.1]
CE14 (1): TCARB_0505 [AJB41569.1]